Enterobacter ludwigii RHB43-SE-C05

Carbohydrate-active enzymes of this genome, by CAZy family (locus or protein name [GenBank protein]).
Taxonomy ID: 299767
Lineage: cellular organisms; Bacteria; Pseudomonadati; Pseudomonadota; Gammaproteobacteria; Enterobacterales; Enterobacteriaceae; Enterobacter; Enterobacter cloacae complex
Glycoside Hydrolases (GH) in 76 proteins; GlycosylTransferases (GT) in 44 proteins; Polysaccharide Lyases (PL) in 1 proteins; Carbohydrate Esterases (CE) in 6 proteins; Carbohydrate-Binding Modules (CBM) in 14 proteins

GH1 (7): NFK84_19105 [WGA03783.1]; NFK84_00260 [WGA04812.1]; NFK84_19400 (BglA) [WGA03838.1]; NFK84_18595 [WGA03686.1]; NFK84_19260 [WGA03813.1]; NFK84_17435 [WGA03473.1]; NFK84_06865 [WGA06038.1]
GH2 (1): NFK84_04845 [WGA05661.1]
GH3 (3): NFK84_16205 (BglX) [WGA03246.1]; NFK84_09695 [WGA06566.1]; NFK84_08665 (NagZ) [WGA06377.1]
GH4 (3): NFK84_00100 [WGA04781.1]; NFK84_17650 [WGA03516.1]; NFK84_09465 [WGA06525.1]
GH5 (1): NFK84_02605 [WGA05243.1]
GH5+CBM35 (1): NFK84_19265 [WGA03814.1]
GH8 (2): NFK84_23335 [WGA04558.1]; NFK84_23295 (BcsZ) [WGA07167.1]
GH13 (6): NFK84_14970 (AmyA) [WGA03023.1]; NFK84_12545 [WGA02574.1]; NFK84_00790 [WGA04914.1]; NFK84_02295 (TreC) [WGA05188.1]; NFK84_11095 [WGA06832.1]; NFK84_11765 (TreY) [WGA06954.1]
GH18 (1): NFK84_09305 [WGA06493.1]
GH18+CBM5+CBM5 (1): NFK84_07230 [WGA06109.1]
GH19 (1): NFK84_07790 [WGA06216.1]
GH19+CBM73 (1): NFK84_07240 [WGA06111.1]
GH20 (1): NFK84_02315 [WGA05191.1]
GH23 (5): NFK84_17785 (MltF) [WGA03543.1]; NFK84_13865 (EmtA) [WGA02822.1]; NFK84_19715 (MltC) [WGA03897.1]; NFK84_03100 (SltY) [WGA05334.1]; NFK84_07235 (IagB) [WGA06110.1]
GH23+CBM50+CBM50 (1): NFK84_04100 (MltD) [WGA05519.1]
GH24 (4): NFK84_21095 [WGA04137.1]; NFK84_23230 (fragment) [WGA04539.1]; NFK84_15450 [WGA03109.1]; NFK84_08905 [WGA07058.1]
GH26 (1): NFK84_09170 [WGA06469.1]
GH31 (3): NFK84_24175 [WGA04705.1]; NFK84_00400 (YicI) [WGA04839.1]; NFK84_06890 [WGA06043.1]
GH32 (3): NFK84_02575 [WGA05238.1]; NFK84_02565 [WGA05236.1]; NFK84_11890 [WGA06977.1]
GH36 (2): NFK84_24070 [WGA04684.1]; NFK84_21450 [WGA04206.1]
GH37 (2): NFK84_13845 [WGA02818.1]; NFK84_23215 [WGA07166.1]
GH38 (2): NFK84_06405 (MngB) [WGA05952.1]; NFK84_02275 [WGA05184.1]
GH42 (1): NFK84_08005 [WGA06255.1]
GH43 (1): NFK84_03635 [WGA05436.1]
GH43+CBM91 (1): NFK84_02385 [WGA05204.1]
GH53 (1): NFK84_08000 [WGA06254.1]
GH65 (1): NFK84_12510 [WGA02567.1]
GH73 (1): NFK84_08530 (FlgJ) [WGA06350.1]
GH77 (1): NFK84_22730 (MalQ) [WGA04446.1]
GH88 (1): NFK84_20785 [WGA04078.1]
GH102 (1): NFK84_18970 (MltA) [WGA03760.1]
GH103 (1): NFK84_18515 (MltB) [WGA03671.1]
GH105 (1): NFK84_14300 [WGA02902.1]
GH127 (1): NFK84_00720 [WGA04900.1]
GH154 (1): NFK84_20795 [WGA04080.1]
GH186 (2): NFK84_08255 (MdoG) [WGA06300.1]; NFK84_11160 [WGA06844.1]
GHnc (3): NFK84_00130 [WGA04787.1]; NFK84_00795 [WGA04915.1]; NFK84_08615 (YceG) [WGA06367.1]
GT1 (1): NFK84_13205 [WGA02698.1]
GT2 (11): NFK84_15890 (WcaE) [WGA03186.1]; NFK84_00520 [WGA04862.1]; NFK84_23305 (BcsA) [WGA04553.1]; NFK84_00510 [WGA04860.1]; NFK84_20640 (PgaC) [WGA04049.1]; NFK84_13215 [WGA02700.1]; NFK84_23035 [WGA04506.1]; NFK84_00550 [WGA04868.1]; NFK84_15910 (WcaA) [WGA03190.1]; NFK84_23110 (ArnC) [WGA07161.1]; NFK84_08260 (MdoH) [WGA06301.1]
GT4 (7): NFK84_15835 (WcaL) [WGA03176.1]; NFK84_00590 [WGA04876.1]; NFK84_15745 [WGA03159.1]; NFK84_15865 (WcaI) [WGA03182.1]; NFK84_15755 [WGA03161.1]; NFK84_00530 [WGA04864.1]; NFK84_00525 [WGA04863.1]
GT5 (1): NFK84_22770 (GlgA) [WGA04454.1]
GT9 (3): NFK84_00560 (RfaC) [WGA04870.1]; NFK84_00565 (RfaF) [WGA04871.1]; NFK84_00535 (RfaQ) [WGA04865.1]
GT17 (1): NFK84_14130 [WGA07091.1]
GT19 (1): NFK84_03950 (LpxB) [WGA05496.1]
GT20 (1): NFK84_14420 (OtsA) [WGA02925.1]
GT26 (1): NFK84_23625 (RffM) [WGA04604.1]
GT28 (1): NFK84_03535 (MurG) [WGA05417.1]
GT30 (1): NFK84_00515 (WaaA) [WGA04861.1]
GT35 (2): NFK84_22735 (MalP) [WGA04447.1]; NFK84_22765 (GlgP) [WGA04453.1]
GT41 (1): NFK84_14940 [WGA03018.1]
GT51 (4): NFK84_22635 (MrcA) [WGA04427.1]; NFK84_21765 (MtgA) [WGA04266.1]; NFK84_17635 (PbpC) [WGA03513.1]; NFK84_03795 (MrcB) [WGA05465.1]
GT56 (1): NFK84_23635 [WGA04606.1]
GT83 (1): NFK84_23095 (ArnT) [WGA04518.1]
GT100 (1): NFK84_15760 [WGA03162.1]
GT119 (2): NFK84_06060 (MrdB) [WGA05893.1]; NFK84_03530 (FtsW) [WGA05416.1]
GT120 (1): NFK84_23630 (WzyE) [WGA04605.1]
GT121 (1): NFK84_00545 [WGA04867.1]
GTnc (1): NFK84_15900 (WcaC) [WGA03188.1]
PL22 (1): NFK84_19180 [WGA03798.1]
CE4 (1): NFK84_07920 (PuuE) [WGA07051.1]
CE4+GH153 (1): NFK84_20635 (PgaB) [WGA04048.1]
CE8 (1): NFK84_06580 [WGA05982.1]
CE9 (2): NFK84_21425 (NagA) [WGA04201.1]; NFK84_06210 (NagA) [WGA05915.1]
CE11 (1): NFK84_03565 (LpxC) [WGA05423.1]
CBM34+GH13 (1): NFK84_04530 (MalZ) [WGA05599.1]
CBM48+GH13 (4): NFK84_22780 (GlgX) [WGA04456.1]; NFK84_22785 (GlgB) [WGA04457.1]; NFK84_11760 (GlgX) [WGA06953.1]; NFK84_11770 (TreZ) [WGA06955.1]
CBM50 (4): NFK84_19335 (ActS) [WGA03826.1]; NFK84_18730 (NlpD) [WGA03713.1]; NFK84_14210 (MepM) [WGA02885.1]; NFK84_05405 (LysM) [WGA05769.1]